One subsystem of AGORA2 Corynebacterium ammoniagenes DSM 20306, a genome-scale metabolic model of Corynebacterium ammoniagenes DSM 20306, version 2.01: 126 reactions and 14 genes.

1. 1-tetradecanoyl-sn-glycerol 3-phosphate O-acyltransferase (n-C12:0), EC 2.3.1.51
   1-acyl-sn-glycerol 3-phosphate(2-) + Dodecanoyl-ACP (n-C12:0ACP) => acyl carrier protein + 1,2-didodecanoyl-sn-glycerol 3-phosphate  (cytosol)
   Genes: g.2775.peg.1690 or g.2775.peg.299

2. 2-methylbutanoyl-CoA[acyl-carrier-protein] transferase, EC 2.3.1.180
   2-methylbutanoyl-CoA(4-) + acyl carrier protein <=> 2-methylbutanoyl-ACP,2-methylbutyryl-ACP + CoA  (cytosol)
   Genes: g.2775.peg.803

3. 14-methyl-hexa-decanoyl-ACP[acyl-carrier-protein] transferase, EC 2.3.1.180
   14-methyl-hexa-decanoyl-ACP + CoA <=> acyl carrier protein + fa12coa,Anteiso-C17:0 CoA Anteisoheptadecanoyl-CoA  (cytosol)
   Genes: g.2775.peg.803

4. 12-methyl-tetra-decanoyl-ACP[acyl-carrier-protein] transferase, EC 2.3.1.180
   12-methyl-tetra-decanoyl-ACP + CoA <=> acyl carrier protein + fa4coa,Anteiso-C15:0 CoA Anteisopentadecanoyl-CoA  (cytosol)
   Genes: g.2775.peg.803

5. 2-methylpropionyl-CoA[acyl-carrier-protein] transferase, EC 2.3.1.180
   acyl carrier protein + isobutyryl-CoA(4-) <=> 2-methylpropionyl-ACP,isobutyryl-ACP + CoA  (cytosol)
   Genes: g.2775.peg.803

6. 14-methyl-pentadecanoyl-ACP[acyl-carrier-protein] transferase, EC 2.3.1.180
   14-methyl-pentadecanoyl-ACP + CoA <=> acyl carrier protein + fa6coa,Iso-C16:0 CoA Isohexadecanoyl-CoA  (cytosol)
   Genes: g.2775.peg.803

7. 15-methyl-hexa-decanoyl-ACP[acyl-carrier-protein] transferase, EC 2.3.1.180
   15-methyl-hexa-decanoyl-ACP + CoA <=> acyl carrier protein + fa11coa, Iso-C17:0 CoA Isoheptadecanoyl-CoA  (cytosol)
   Genes: g.2775.peg.803

8. 13-methyl-tetra-decanoyl-ACP[acyl-carrier-protein] transferase, EC 2.3.1.180
   13-methyl-tetra-decanoyl-ACP + CoA <=> acyl carrier protein + fa3coa,Iso-C15:0 CoA Isopentadecanoyl-CoA  (cytosol)
   Genes: g.2775.peg.803

9. 12-methyl-tridecanoyl-ACP[acyl-carrier-protein] transferase, EC 2.3.1.180
   12-methyl-tridecanoyl-ACP + CoA <=> acyl carrier protein + fa1coa,Iso-C14:0 CoA Isotetradecanoyl-CoA  (cytosol)
   Genes: g.2775.peg.803

10. 3-methylbutanoyl-CoA[acyl-carrier-protein] transferase, EC 2.3.1.180
   acyl carrier protein + Isovaleryl-CoA <=> 3-methylbutanoyl-ACP,isovaleryl-ACP + CoA  (cytosol)
   Genes: g.2775.peg.803

11. hexadecanoyl-ACP[acyl-carrier-protein] transferase, EC 2.3.1.180
   CoA + Palmitoyl-ACP (n-C16:0ACP) <=> acyl carrier protein + Palmitoyl-CoA (n-C16:0CoA)  (cytosol)
   Genes: g.2775.peg.803

12. stearyl-ACP[acyl-carrier-protein] transferase, EC 2.3.1.180
   CoA + Octadecanoyl-ACP (n-C18:0ACP) <=> acyl carrier protein + Stearoyl-CoA (n-C18:0CoA)  (cytosol)
   Genes: g.2775.peg.803

13. tetradecanoyl-ACP[acyl-carrier-protein] transferase, EC 2.3.1.180
   CoA + Myristoyl-ACP (n-C14:0ACP) <=> acyl carrier protein + Tetradecanoyl-CoA (n-C14:0CoA)  (cytosol)
   Genes: g.2775.peg.803

14. myristoyl-1-acylglycerol-3-phosphate O-acyltransferase, EC 2.3.1.51
   1-tetradecanoyl-sn-glycerol 3-phosphate + Tetradecanoyl-CoA (n-C14:0CoA) => CoA + 1,2-ditetradecanoyl-sn-glycerol 3-phosphate  (cytosol)
   Genes: g.2775.peg.1690 or g.2775.peg.299

15. CDP-diacylglycerol synthetase (n-C14:0), EC 2.7.7.41
   CTP + H+ + 1,2-ditetradecanoyl-sn-glycerol 3-phosphate => CDP-1,2-ditetradecanoylglycerol + Diphosphate  (cytosol)
   Genes: g.2775.peg.467

16. Phosphatidylglycerol synthase (n-C14:0), EC 2.7.8.5
   CDP-1,2-ditetradecanoylglycerol + Glycerol 3-phosphate => CMP + H+ + Phosphatidylglycerophosphate (ditetradecanoyl, n-C14:0)  (cytosol)
   Genes: g.2775.peg.1700 or g.2775.peg.1322

17. stearoyl-1-acylglycerol-3-phosphate O-acyltransferase, EC 2.3.1.51
   1-octadecanoyl-sn-glycerol 3-phosphate + Stearoyl-CoA (n-C18:0CoA) => CoA + 1,2-dioctadecanoyl-sn-glycerol 3-phosphate  (cytosol)
   Genes: g.2775.peg.1690 or g.2775.peg.299

18. CDP-diacylglycerol synthetase (n-C18:0), EC 2.7.7.41
   CTP + H+ + 1,2-dioctadecanoyl-sn-glycerol 3-phosphate => CDP-1,2-dioctadecanoylglycerol + Diphosphate  (cytosol)
   Genes: g.2775.peg.467

19. Phosphatidylglycerol synthase (n-C18:0), EC 2.7.8.5
   CDP-1,2-dioctadecanoylglycerol + Glycerol 3-phosphate => CMP + H+ + Phosphatidylglycerophosphate (dioctadecanoyl, n-C18:0)  (cytosol)
   Genes: g.2775.peg.1700 or g.2775.peg.1322

20. phosphatidylglycerol phosphate phosphatase (n-C18:0), EC 3.1.3.27
   H2O + Phosphatidylglycerophosphate (dioctadecanoyl, n-C18:0) => Phosphatidylglycerol (dioctadecanoyl, n-C18:0) + phosphate  (cytosol)

21. stearoyl-cardiolipin synthase, EC 2.7.8.-
   2 Phosphatidylglycerol (dioctadecanoyl, n-C18:0) <=> cardiolipin (tetraoctadecanoyl, n-C18:0) + Glycerol  (cytosol)
   Genes: g.2775.peg.705

22. myristoyl-cardiolipin synthase, EC 2.7.8.-
   2 Phosphatidylglycerol (ditetradecanoyl, n-C14:0) <=> cardiolipin (tetratetradecanoyl, n-C14:0) + Glycerol  (cytosol)
   Genes: g.2775.peg.705

23. palmitoyl-cardiolipin synthase, EC 2.7.8.-
   2 Phosphatidylglycerol (dihexadecanoyl, n-C16:0) <=> cardiolipin (tetrahexadecanoyl, n-C16:0) + Glycerol  (cytosol)
   Genes: g.2775.peg.705

24. anteisopentadecanoyl-cardiolipin synthase, EC 2.7.8.-
   2 Phosphatidylglycerol (12-methyl-tetradecanoyl, anteiso-C15) <=> cardiolipin (12-methyl-tetradecanoyl, anteiso-C15) + Glycerol  (cytosol)
   Genes: g.2775.peg.705

25. anteisoheptadecanoyl-cardiolipin synthase, EC 2.7.8.-
   2 Phosphatidylglycerol (14-methyl-hexadecanoyl, anteiso-C17) <=> cardiolipin (14-methyl-hexadecanoyl, anteiso-C17) + Glycerol  (cytosol)
   Genes: g.2775.peg.705

26. isotetradecanoyl-cardiolipin synthase, EC 2.7.8.-
   2 Phosphatidylglycerol (12-methyltridecanoyl, iso-C14) <=> cardiolipin (12-methyl-tridecanoyl, iso-C14) + Glycerol  (cytosol)
   Genes: g.2775.peg.705

27. isopentadecanoyl-cardiolipin synthase, EC 2.7.8.-
   2 Phosphatidylglycerol (13-methyltetradecanoyl, iso-C15) <=> cardiolipin (13-methyl-tetradecanoyl, iso-C15) + Glycerol  (cytosol)
   Genes: g.2775.peg.705

28. isohexadecanoyl-cardiolipin synthase, EC 2.7.8.-
   2 Phosphatidylglycerol (14-methylpentadecanoyl, iso-C16) <=> cardiolipin (14-methyl-pentadecanoyl, iso-C16) + Glycerol  (cytosol)
   Genes: g.2775.peg.705

29. isoheptadecanoyl-cardiolipin synthase, EC 2.7.8.-
   2 Phosphatidylglycerol (15-methyl-hexadecanoyl, iso-C17) <=> cardiolipin (15-methyl-hexadecanoyl, iso-C17) + Glycerol  (cytosol)
   Genes: g.2775.peg.705

30. Glycerol Kinase, EC 2.7.1.30
   ATP + Glycerol => ADP + Glycerol 3-phosphate + H+  (cytosol)
   Genes: g.2775.peg.409

31. glycerol-3-phosphate acyltransferase (C18:0), EC 2.3.1.15
   Glycerol 3-phosphate + Octadecanoyl-ACP (n-C18:0ACP) => 1-octadecanoyl-sn-glycerol 3-phosphate + acyl carrier protein  (cytosol)

32. 1-octadecanoyl-sn-glycerol 3-phosphate O-acyltransferase (n-C18:0), EC 2.3.1.51
   1-octadecanoyl-sn-glycerol 3-phosphate + Octadecanoyl-ACP (n-C18:0ACP) => acyl carrier protein + 1,2-dioctadecanoyl-sn-glycerol 3-phosphate  (cytosol)
   Genes: g.2775.peg.299 or g.2775.peg.1690

33. Lysophospholipase L1 (2-acylglycerophosphotidate, n-C18:0), EC 3.1.1.5
   1-octadecanoyl-sn-glycerol 3-phosphate + H2O => Glycerol 3-phosphate + H+ + octadecanoate (n-C18:0)  (cytosol)
   Genes: g.2775.peg.658

34. anteisoheptadecanoyl-glycerol-3-phosphate O-acyltransferase, EC 2.3.1.15
   fa12coa,Anteiso-C17:0 CoA Anteisoheptadecanoyl-CoA + Glycerol 3-phosphate => 1-anteisoheptadecanoyl-sn-glycerol 3-phosphate (14-methyl-hexadecanoyl, anteiso-C17) + CoA  (cytosol)

35. anteisoheptadecanoyl-1-acylglycerol-3-phosphate O-acyltransferase, EC 2.3.1.51
   1-anteisoheptadecanoyl-sn-glycerol 3-phosphate (14-methyl-hexadecanoyl, anteiso-C17) + fa12coa,Anteiso-C17:0 CoA Anteisoheptadecanoyl-CoA => CoA + 1,2-dianteisoheptadecanoyl-sn-glycerol 3-phosphate (14-methyl-hexadecanoyl, anteiso-C17)  (cytosol)
   Genes: g.2775.peg.299 or g.2775.peg.1690

36. anteisoheptadecanoyl-phosphatidate cytidylyltransferase, EC 2.7.7.41
   CTP + H+ + 1,2-dianteisoheptadecanoyl-sn-glycerol 3-phosphate (14-methyl-hexadecanoyl, anteiso-C17) => CDP-1,2-dianteisoheptadecanoylglycerol (14-methyl-hexadecanoyl, anteiso-C17) + Diphosphate  (cytosol)
   Genes: g.2775.peg.467

37. anteisoheptadecanoyl-CDPdiacylglycerolsn-glycerol-3-phosphate 3-phosphatidyltransferase, EC 2.7.8.5
   CDP-1,2-dianteisoheptadecanoylglycerol (14-methyl-hexadecanoyl, anteiso-C17) + Glycerol 3-phosphate => CMP + H+ + Phosphatidylglycerophosphate (14-methyl-hexadecanoyl, anteiso-C17)  (cytosol)
   Genes: g.2775.peg.1700 or g.2775.peg.1322

38. anteisoheptadecanoyl-Phosphatidylglycerophosphate phosphohydrolase, EC 3.1.3.27
   H2O + Phosphatidylglycerophosphate (14-methyl-hexadecanoyl, anteiso-C17) => Phosphatidylglycerol (14-methyl-hexadecanoyl, anteiso-C17) + phosphate  (cytosol)

39. anteisoheptadecanoyl-CDPdiacylglycerol-serine O-phosphatidyltransferase, EC 2.7.8.8
   CDP-1,2-dianteisoheptadecanoylglycerol (14-methyl-hexadecanoyl, anteiso-C17) + L-serine => CMP + H+ + Phosphatidylserine (14-methyl-hexadecanoyl, anteiso-C17)  (cytosol)

40. anteisoheptadecanoyl-phosphatidylserine decarboxylase, EC 4.1.1.65
   H+ + Phosphatidylserine (14-methyl-hexadecanoyl, anteiso-C17) => CO2 + Phosphatidylethanolamine (14-methyl-hexadecanoyl, anteiso-C17)  (cytosol)

41. isoheptadecanoyl-glycerol-3-phosphate O-acyltransferase, EC 2.3.1.15
   Glycerol 3-phosphate + fa11coa, Iso-C17:0 CoA Isoheptadecanoyl-CoA => 1-isoheptadecanoyl-sn-glycerol 3-phosphate (15-methyl-hexadecanoyl, iso-C17) + CoA  (cytosol)

42. isoheptadecanoyl-1-acylglycerol-3-phosphate O-acyltransferase, EC 2.3.1.51
   1-isoheptadecanoyl-sn-glycerol 3-phosphate (15-methyl-hexadecanoyl, iso-C17) + fa11coa, Iso-C17:0 CoA Isoheptadecanoyl-CoA => CoA + 1,2-diisoheptadecanoyl-sn-glycerol 3-phosphate (15-methyl-hexadecanoyl, iso-C17)  (cytosol)
   Genes: g.2775.peg.299 or g.2775.peg.1690

43. isoheptadecanoyl-phosphatidate cytidylyltransferase, EC 2.7.7.41
   CTP + H+ + 1,2-diisoheptadecanoyl-sn-glycerol 3-phosphate (15-methyl-hexadecanoyl, iso-C17) => CDP-1,2-diisoheptadecanoylglycerol (15-methyl-hexadecanoyl, iso-C17) + Diphosphate  (cytosol)
   Genes: g.2775.peg.467

44. isoheptadecanoyl-CDPdiacylglycerolsn-glycerol-3-phosphate 3-phosphatidyltransferase, EC 2.7.8.5
   CDP-1,2-diisoheptadecanoylglycerol (15-methyl-hexadecanoyl, iso-C17) + Glycerol 3-phosphate => CMP + H+ + Phosphatidylglycerophosphate (15-methyl-hexadecanoyl, iso-C17)  (cytosol)
   Genes: g.2775.peg.1700 or g.2775.peg.1322

45. isoheptadecanoyl-Phosphatidylglycerophosphate phosphohydrolase, EC 3.1.3.27
   H2O + Phosphatidylglycerophosphate (15-methyl-hexadecanoyl, iso-C17) => Phosphatidylglycerol (15-methyl-hexadecanoyl, iso-C17) + phosphate  (cytosol)

46. isoheptadecanoyl-CDPdiacylglycerol-serine O-phosphatidyltransferase, EC 2.7.8.8
   CDP-1,2-diisoheptadecanoylglycerol (15-methyl-hexadecanoyl, iso-C17) + L-serine => CMP + H+ + Phosphatidylserine (15-methyl-hexadecanoyl, iso-C17)  (cytosol)

47. isoheptadecanoyl-phosphatidylserine decarboxylase, EC 4.1.1.65
   H+ + Phosphatidylserine (15-methyl-hexadecanoyl, iso-C17) => CO2 + Phosphatidylethanolamine (15-methyl-hexadecanoyl, iso-C17)  (cytosol)

48. glycerol-3-phosphate cytidylyltransferase, EC 2.7.7.39
   CTP + Glycerol 3-phosphate + H+ => CDPglycerol + Diphosphate  (cytosol)

49. Glycerol-3-Phosphate Dehydrogenase (NAD), EC 1.1.1.94
   Glycerol 3-phosphate + NAD+ <=> Dihydroxyacetone phosphate + H+ + NADH  (cytosol)
   Genes: g.2775.peg.1875 or g.2775.peg.1875

50. Alkaline Phosphatase, EC 3.1.3.1
   Dihydroxyacetone phosphate + H2O => glycerone + phosphate  (cytosol)
   Genes: g.2775.peg.2304 or g.2775.peg.2407

51. glycerol-3-phosphate dehydrogenase (NADP), EC 1.1.1.94
   Glycerol 3-phosphate + NADP+ => Dihydroxyacetone phosphate + H+ + NADPH  (cytosol)
   Genes: g.2775.peg.1875 or g.2775.peg.1875

52. Phosphatidylglycerol synthase (n-C12:0), EC 2.7.8.5
   CDP-1,2-didodecanoylglycerol + Glycerol 3-phosphate => CMP + H+ + Phosphatidylglycerophosphate (didodecanoyl, n-C12:0)  (cytosol)
   Genes: g.2775.peg.1700 or g.2775.peg.1322

53. Phosphatidylglycerol synthase (n-C14:1), EC 2.7.8.5
   CDP-1,2-ditetradec-7-enoylglycerol + Glycerol 3-phosphate => CMP + H+ + Phosphatidylglycerophosphate (ditetradec-7-enoyl, n-C14:1)  (cytosol)
   Genes: g.2775.peg.1322 or g.2775.peg.1700

54. Phosphatidylglycerol synthase (n-C16:0), EC 2.7.8.5
   CDP-1,2-dihexadecanoylglycerol + Glycerol 3-phosphate => CMP + H+ + Phosphatidylglycerophosphate (dihexadecanoyl, n-C16:0)  (cytosol)
   Genes: g.2775.peg.1322 or g.2775.peg.1700

55. Phosphatidylglycerol synthase (n-C16:1), EC 2.7.8.5
   CDP-1,2-dihexadec-9-enoylglycerol + Glycerol 3-phosphate => CMP + H+ + Phosphatidylglycerophosphate (dihexadec-9-enoyl, n-C16:1)  (cytosol)
   Genes: g.2775.peg.1700 or g.2775.peg.1322

56. Phosphatidylglycerol synthase (n-C18:1), EC 2.7.8.5
   CDP-1,2-dioctadec-11-enoylglycerol + Glycerol 3-phosphate => CMP + H+ + Phosphatidylglycerophosphate (dioctadec-11-enoyl, n-C18:1)  (cytosol)
   Genes: g.2775.peg.1322 or g.2775.peg.1700

57. anteisopentadecanoyl-CDPdiacylglycerolsn-glycerol-3-phosphate 3-phosphatidyltransferase, EC 2.7.8.5
   CDP-1,2-dianteisopentadecanoylglycerol (12-methyl-tetradecanoyl, anteiso-C15) + Glycerol 3-phosphate => CMP + H+ + Phosphatidylglycerophosphate (12-methyl-tetradecanoyl, anteiso-C15)  (cytosol)
   Genes: g.2775.peg.1700 or g.2775.peg.1322

58. isotetradecanoyl-CDPdiacylglycerolsn-glycerol-3-phosphate 3-phosphatidyltransferase, EC 2.7.8.5
   CDP-1,2-diisotetradecanoylglycerol (12-methyl-tridecanoyl, iso-C14) + Glycerol 3-phosphate => CMP + H+ + Phosphatidylglycerophosphate (12-methyltridecanoyl, iso-C14)  (cytosol)
   Genes: g.2775.peg.1700 or g.2775.peg.1322

59. isopentadecanoyl-CDPdiacylglycerolsn-glycerol-3-phosphate 3-phosphatidyltransferase, EC 2.7.8.5
   CDP-1,2-diisopentadecanoylglycerol (13-methyl-tetradecanoyl, iso-C15) + Glycerol 3-phosphate => CMP + H+ + Phosphatidylglycerophosphate (13-methyltetradecanoyl, iso-C15)  (cytosol)
   Genes: g.2775.peg.1322 or g.2775.peg.1700

60. isohexadecanoyl-CDPdiacylglycerolsn-glycerol-3-phosphate 3-phosphatidyltransferase, EC 2.7.8.5
   CDP-1,2-diisohexadecanoylglycerol (14-methyl-pentadecanoyl, iso-C16) + Glycerol 3-phosphate => CMP + H+ + Phosphatidylglycerophosphate (14-methylpentadecanoyl, iso-C16)  (cytosol)
   Genes: g.2775.peg.1700 or g.2775.peg.1322

61. Phosphatidylserine syntase (n-C18:0), EC 2.7.8.8
   CDP-1,2-dioctadecanoylglycerol + L-serine => CMP + H+ + phosphatidylserine (dioctadecanoyl, n-C18:0)  (cytosol)

62. Phosphatidylserine decarboxylase (n-C18:0), EC 4.1.1.65
   H+ + phosphatidylserine (dioctadecanoyl, n-C18:0) => CO2 + phosphatidylethanolamine (dioctadecanoyl, n-C18:0)  (cytosol)

63. palmitoyl-1-acylglycerol-3-phosphate O-acyltransferase, EC 2.3.1.51
   1-hexadecanoyl-sn-glycerol 3-phosphate + Palmitoyl-CoA (n-C16:0CoA) => CoA + 1,2-dihexadecanoyl-sn-glycerol 3-phosphate  (cytosol)
   Genes: g.2775.peg.1690 or g.2775.peg.299

64. CDP-diacylglycerol synthetase (n-C16:0), EC 2.7.7.41
   CTP + H+ + 1,2-dihexadecanoyl-sn-glycerol 3-phosphate => CDP-1,2-dihexadecanoylglycerol + Diphosphate  (cytosol)
   Genes: g.2775.peg.467

65. isotetradecanoyl-1-acylglycerol-3-phosphate O-acyltransferase, EC 2.3.1.51
   1-isotetradecanoyl-sn-glycerol 3-phosphate (12-methyl-tridecanoyl, iso-C14) + fa1coa,Iso-C14:0 CoA Isotetradecanoyl-CoA => CoA + H+ + 1,2-diisotetradecanoyl-sn-glycerol 3-phosphate (12-methyl-tridecanoyl, iso-C14)  (cytosol)
   Genes: g.2775.peg.299 or g.2775.peg.1690

66. isotetradecanoyl-phosphatidate cytidylyltransferase, EC 2.7.7.41
   CTP + H+ + 1,2-diisotetradecanoyl-sn-glycerol 3-phosphate (12-methyl-tridecanoyl, iso-C14) => CDP-1,2-diisotetradecanoylglycerol (12-methyl-tridecanoyl, iso-C14) + Diphosphate  (cytosol)
   Genes: g.2775.peg.467

67. isopentadecanoyl-1-acylglycerol-3-phosphate O-acyltransferase, EC 2.3.1.51
   1-isopentadecanoyl-sn-glycerol 3-phosphate (13-methyl-tetradecanoyl, iso-C15) + fa3coa,Iso-C15:0 CoA Isopentadecanoyl-CoA => CoA + H+ + 1,2-diisopentadecanoyl-sn-glycerol 3-phosphate (13-methyl-tetradecanoyl, iso-C15)  (cytosol)
   Genes: g.2775.peg.299 or g.2775.peg.1690

68. isopentadecanoyl-phosphatidate cytidylyltransferase, EC 2.7.7.41
   CTP + H+ + 1,2-diisopentadecanoyl-sn-glycerol 3-phosphate (13-methyl-tetradecanoyl, iso-C15) => CDP-1,2-diisopentadecanoylglycerol (13-methyl-tetradecanoyl, iso-C15) + Diphosphate  (cytosol)
   Genes: g.2775.peg.467

69. isohexadecanoyl-1-acylglycerol-3-phosphate O-acyltransferase, EC 2.3.1.51
   1-isohexadecanoyl-sn-glycerol 3-phosphate (14-methyl-pentadecanoyl, iso-C16) + fa6coa,Iso-C16:0 CoA Isohexadecanoyl-CoA => CoA + H+ + 1,2-diisohexadecanoyl-sn-glycerol 3-phosphate (14-methyl-pentadecanoyl, iso-C16)  (cytosol)
   Genes: g.2775.peg.1690 or g.2775.peg.299

70. isohexadecanoyl-phosphatidate cytidylyltransferase, EC 2.7.7.41
   CTP + H+ + 1,2-diisohexadecanoyl-sn-glycerol 3-phosphate (14-methyl-pentadecanoyl, iso-C16) => CDP-1,2-diisohexadecanoylglycerol (14-methyl-pentadecanoyl, iso-C16) + Diphosphate  (cytosol)
   Genes: g.2775.peg.467

71. anteisopentadecanoyl-1-acylglycerol-3-phosphate O-acyltransferase, EC 2.3.1.51
   1-anteisopentadecanoyl-sn-glycerol 3-phosphate (12-methyl-tetradecanoyl, anteiso-C15) + fa4coa,Anteiso-C15:0 CoA Anteisopentadecanoyl-CoA => CoA + H+ + 1,2-dianteisopentadecanoyl-sn-glycerol 3-phosphate (12-methyl-tetradecanoyl, anteiso-C15)  (cytosol)
   Genes: g.2775.peg.1690 or g.2775.peg.299

72. anteisopentadecanoyl-phosphatidate cytidylyltransferase, EC 2.7.7.41
   CTP + H+ + 1,2-dianteisopentadecanoyl-sn-glycerol 3-phosphate (12-methyl-tetradecanoyl, anteiso-C15) => CDP-1,2-dianteisopentadecanoylglycerol (12-methyl-tetradecanoyl, anteiso-C15) + Diphosphate  (cytosol)
   Genes: g.2775.peg.467

73. CDP-diacylglycerol synthetase (n-C12:0), EC 2.7.7.41
   CTP + H+ + 1,2-didodecanoyl-sn-glycerol 3-phosphate => CDP-1,2-didodecanoylglycerol + Diphosphate  (cytosol)
   Genes: g.2775.peg.467

74. 1-tetradecanoyl-sn-glycerol 3-phosphate O-acyltransferase (n-C14:0), EC 2.3.1.51
   1-tetradecanoyl-sn-glycerol 3-phosphate + Myristoyl-ACP (n-C14:0ACP) => acyl carrier protein + 1,2-ditetradecanoyl-sn-glycerol 3-phosphate  (cytosol)
   Genes: g.2775.peg.1690 or g.2775.peg.299

75. 1-tetradec-7-enoyl-sn-glycerol 3-phosphate O-acyltransferase (n-C14:1), EC 2.3.1.51
   1-tetradec-7-enoyl-sn-glycerol 3-phosphate + cis-tetradec-7-enoyl-[acyl-carrier protein] (n-C14:1) => acyl carrier protein + 1,2-ditetradec-7-enoyl-sn-glycerol 3-phosphate  (cytosol)
   Genes: g.2775.peg.299 or g.2775.peg.1690

76. CDP-diacylglycerol synthetase (n-C14:1), EC 2.7.7.41
   CTP + H+ + 1,2-ditetradec-7-enoyl-sn-glycerol 3-phosphate => CDP-1,2-ditetradec-7-enoylglycerol + Diphosphate  (cytosol)
   Genes: g.2775.peg.467

77. 1-hexadecanoyl-sn-glycerol 3-phosphate O-acyltransferase (n-C16:0), EC 2.3.1.51
   1-hexadecanoyl-sn-glycerol 3-phosphate + Palmitoyl-ACP (n-C16:0ACP) => acyl carrier protein + 1,2-dihexadecanoyl-sn-glycerol 3-phosphate  (cytosol)
   Genes: g.2775.peg.299 or g.2775.peg.1690

78. 1-hexadec-7-enoyl-sn-glycerol 3-phosphate O-acyltransferase (n-C16:1), EC 2.3.1.51
   1-hexadec-9-enoyl-sn-glycerol 3-phosphate + cis-hexadec-9-enoyl-[acyl-carrier protein] (n-C16:1) => acyl carrier protein + 1,2-dihexadec-9-enoyl-sn-glycerol 3-phosphate  (cytosol)
   Genes: g.2775.peg.1690 or g.2775.peg.299

79. CDP-diacylglycerol synthetase (n-C16:1), EC 2.7.7.41
   CTP + H+ + 1,2-dihexadec-9-enoyl-sn-glycerol 3-phosphate => CDP-1,2-dihexadec-9-enoylglycerol + Diphosphate  (cytosol)
   Genes: g.2775.peg.467

80. 1-octadec-7-enoyl-sn-glycerol 3-phosphate O-acyltransferase (n-C18:1), EC 2.3.1.51
   1-octadec-11-enoyl-sn-glycerol 3-phosphate + cis-octadec-11-enoyl-[acyl-carrier protein] (n-C18:1) => acyl carrier protein + 1,2-dioctadec-11-enoyl-sn-glycerol 3-phosphate  (cytosol)
   Genes: g.2775.peg.1690 or g.2775.peg.299

81. CDP-diacylglycerol synthetase (n-C18:1), EC 2.7.7.41
   CTP + H+ + 1,2-dioctadec-11-enoyl-sn-glycerol 3-phosphate => CDP-1,2-dioctadec-11-enoylglycerol + Diphosphate  (cytosol)
   Genes: g.2775.peg.467

82. Glycerophosphodiester Phosphodiesterase (Glycerophosphocholine), EC 3.1.4.2, 3.1.4.46
   sn-Glycero-3-phosphocholine + H2O => Choline + Glycerol 3-phosphate + H+  (cytosol)
   Genes: g.2775.peg.526

83. Lysophospholipase L1 (2-acylglycerophosphotidate, n-C12:0), EC 3.1.1.5
   1-acyl-sn-glycerol 3-phosphate(2-) + H2O => laurate + Glycerol 3-phosphate + H+  (cytosol)
   Genes: g.2775.peg.658

84. Lysophospholipase L1 (2-acylglycerophosphotidate, n-C14:0), EC 3.1.1.5
   1-tetradecanoyl-sn-glycerol 3-phosphate + H2O => Glycerol 3-phosphate + H+ + tetradecanoate (n-C14:0)  (cytosol)
   Genes: g.2775.peg.658

85. Lysophospholipase L1 (2-acylglycerophosphotidate, n-C14:1), EC 3.1.1.5
   1-tetradec-7-enoyl-sn-glycerol 3-phosphate + H2O => Glycerol 3-phosphate + H+ + tetradecenoate (n-C14:1)  (cytosol)
   Genes: g.2775.peg.658

86. Lysophospholipase L1 (2-acylglycerophosphotidate, n-C16:0), EC 3.1.1.5
   1-hexadecanoyl-sn-glycerol 3-phosphate + H2O => Glycerol 3-phosphate + H+ + Hexadecanoate (n-C16:0)  (cytosol)
   Genes: g.2775.peg.658

87. Lysophospholipase L1 (2-acylglycerophosphotidate, n-C16:1), EC 3.1.1.5
   1-hexadec-9-enoyl-sn-glycerol 3-phosphate + H2O => Glycerol 3-phosphate + H+ + Hexadecenoate (n-C16:1)  (cytosol)
   Genes: g.2775.peg.658

88. Lysophospholipase L1 (2-acylglycerophosphotidate, n-C18:1), EC 3.1.1.5
   1-octadec-11-enoyl-sn-glycerol 3-phosphate + H2O => Glycerol 3-phosphate + H+ + octadecenoate (n-C18:1)  (cytosol)
   Genes: g.2775.peg.658

89. Lysophospholipase L1 (2-acylglycerophosphoethanolamine, n-C12:0), EC 3.1.1.5
   1-Acyl-sn-glycero-3-phosphoethanolamine (n-C12:0) + H2O => laurate + sn-Glycero-3-phosphoethanolamine + H+  (cytosol)
   Genes: g.2775.peg.658

90. Glycerophosphodiester phosphodiesterase (Glycerophosphoethanolamine), EC 3.1.4.46
   sn-Glycero-3-phosphoethanolamine + H2O => Ethanolamine + Glycerol 3-phosphate + H+  (cytosol)
   Genes: g.2775.peg.526

91. Lysophospholipase L1 (2-acylglycerophosphoethanolamine, n-C14:0), EC 3.1.1.5
   1-Acyl-sn-glycero-3-phosphoethanolamine (n-C14:0) + H2O => sn-Glycero-3-phosphoethanolamine + H+ + tetradecanoate (n-C14:0)  (cytosol)
   Genes: g.2775.peg.658

92. Lysophospholipase L1 (2-acylglycerophosphoethanolamine, n-C14:1), EC 3.1.1.5
   1-Acyl-sn-glycero-3-phosphoethanolamine (n-C14:1) + H2O => sn-Glycero-3-phosphoethanolamine + H+ + tetradecenoate (n-C14:1)  (cytosol)
   Genes: g.2775.peg.658

93. Lysophospholipase L1 (2-acylglycerophosphoethanolamine, n-C16:0), EC 3.1.1.5
   1-Acyl-sn-glycero-3-phosphoethanolamine (n-C16:0) + H2O => sn-Glycero-3-phosphoethanolamine + H+ + Hexadecanoate (n-C16:0)  (cytosol)
   Genes: g.2775.peg.658

94. Lysophospholipase L1 (2-acylglycerophosphoethanolamine, n-C16:1), EC 3.1.1.5
   1-Acyl-sn-glycero-3-phosphoethanolamine (n-C16:1) + H2O => sn-Glycero-3-phosphoethanolamine + H+ + Hexadecenoate (n-C16:1)  (cytosol)
   Genes: g.2775.peg.658

95. Lysophospholipase L1 (2-acylglycerophosphoethanolamine, n-C18:0), EC 3.1.1.5
   1-Acyl-sn-glycero-3-phosphoethanolamine (n-C18:0) + H2O => sn-Glycero-3-phosphoethanolamine + H+ + octadecanoate (n-C18:0)  (cytosol)
   Genes: g.2775.peg.658

96. Lysophospholipase L1 (2-acylglycerophosphoethanolamine, n-C18:1), EC 3.1.1.5
   1-Acyl-sn-glycero-3-phosphoethanolamine (n-C18:1) + H2O => sn-Glycero-3-phosphoethanolamine + H+ + octadecenoate (n-C18:1)  (cytosol)
   Genes: g.2775.peg.658

97. Lysophospholipase L1 (2-acylglycerophosphoglycerol, n-C12:0), EC 3.1.1.5
   1-Acyl-sn-glycero-3-phosphoglycerol (n-C12:0) + H2O => laurate + Glycerophosphoglycerol + H+  (cytosol)
   Genes: g.2775.peg.658

98. Glycerophosphodiester phosphodiesterase (Glycerophosphoglycerol), EC 3.1.4.46
   Glycerophosphoglycerol + H2O => Glycerol 3-phosphate + Glycerol + H+  (cytosol)
   Genes: g.2775.peg.526

99. Lysophospholipase L1 (2-acylglycerophosphoglycerol, n-C14:0), EC 3.1.1.5
   1-Acyl-sn-glycero-3-phosphoglycerol (n-C14:0) + H2O => Glycerophosphoglycerol + H+ + tetradecanoate (n-C14:0)  (cytosol)
   Genes: g.2775.peg.658

100. Lysophospholipase L1 (2-acylglycerophosphoglycerol, n-C14:1), EC 3.1.1.5
   1-Acyl-sn-glycero-3-phosphoglycerol (n-C14:1) + H2O => Glycerophosphoglycerol + H+ + tetradecenoate (n-C14:1)  (cytosol)
   Genes: g.2775.peg.658

101. Lysophospholipase L1 (2-acylglycerophosphoglycerol, n-C16:0), EC 3.1.1.5
   1-Acyl-sn-glycero-3-phosphoglycerol (n-C16:0) + H2O => Glycerophosphoglycerol + H+ + Hexadecanoate (n-C16:0)  (cytosol)
   Genes: g.2775.peg.658

102. Lysophospholipase L1 (2-acylglycerophosphoglycerol, n-C16:1), EC 3.1.1.5
   1-Acyl-sn-glycero-3-phosphoglycerol (n-C16:1) + H2O => Glycerophosphoglycerol + H+ + Hexadecenoate (n-C16:1)  (cytosol)
   Genes: g.2775.peg.658

103. Lysophospholipase L1 (2-acylglycerophosphoglycerol, n-C18:0), EC 3.1.1.5
   1-Acyl-sn-glycero-3-phosphoglycerol (n-C18:0) + H2O => Glycerophosphoglycerol + H+ + octadecanoate (n-C18:0)  (cytosol)
   Genes: g.2775.peg.658

104. Lysophospholipase L1 (2-acylglycerophosphoglycerol, n-C18:1), EC 3.1.1.5
   1-Acyl-sn-glycero-3-phosphoglycerol (n-C18:1) + H2O => Glycerophosphoglycerol + H+ + octadecenoate (n-C18:1)  (cytosol)
   Genes: g.2775.peg.658

105. Lysophospholipase L2 (2-acylglycerophosphotidate, n-C12:0), EC 3.1.1.5
   2-dodecanoyl-sn-glycerol 3-phosphate + H2O => laurate + Glycerol 3-phosphate + 2 H+  (cytosol)
   Genes: g.2775.peg.658

106. Lysophospholipase L2 (2-acylglycerophosphotidate, n-C14:0), EC 3.1.1.5
   2-tetradecanoyl-sn-glycerol 3-phosphate + H2O => Glycerol 3-phosphate + 2 H+ + tetradecanoate (n-C14:0)  (cytosol)
   Genes: g.2775.peg.658

107. Lysophospholipase L2 (2-acylglycerophosphotidate, n-C14:1), EC 3.1.1.5
   2-tetradec-7-enoyl-sn-glycerol 3-phosphate + H2O => Glycerol 3-phosphate + 2 H+ + tetradecenoate (n-C14:1)  (cytosol)
   Genes: g.2775.peg.658

108. Lysophospholipase L2 (2-acylglycerophosphotidate, n-C16:0), EC 3.1.1.5
   2-hexadecanoyl-sn-glycerol 3-phosphate + H2O => Glycerol 3-phosphate + 2 H+ + Hexadecanoate (n-C16:0)  (cytosol)
   Genes: g.2775.peg.658

109. Lysophospholipase L2 (2-acylglycerophosphotidate, n-C16:1), EC 3.1.1.5
   2-hexadec-9-enoyl-sn-glycerol 3-phosphate + H2O => Glycerol 3-phosphate + 2 H+ + Hexadecenoate (n-C16:1)  (cytosol)
   Genes: g.2775.peg.658

110. Lysophospholipase L2 (2-acylglycerophosphotidate, n-C18:0), EC 3.1.1.5
   2-octadecanoyl-sn-glycerol 3-phosphate + H2O => Glycerol 3-phosphate + 2 H+ + octadecanoate (n-C18:0)  (cytosol)
   Genes: g.2775.peg.658

111. Lysophospholipase L2 (2-acylglycerophosphotidate, n-C18:1), EC 3.1.1.5
   2-octadec-11-enoyl-sn-glycerol 3-phosphate + H2O => Glycerol 3-phosphate + 2 H+ + octadecenoate (n-C18:1)  (cytosol)
   Genes: g.2775.peg.658

112. Lysophospholipase L2 (2-acylglycerophosphoethanolamine, n-C12:0), EC 3.1.1.5
   2-Acyl-sn-glycero-3-phosphoethanolamine (n-C12:0) + H2O => laurate + sn-Glycero-3-phosphoethanolamine + H+  (cytosol)
   Genes: g.2775.peg.658

113. Lysophospholipase L2 (2-acylglycerophosphoethanolamine, n-C14:0), EC 3.1.1.5
   2-Acyl-sn-glycero-3-phosphoethanolamine (n-C14:0) + H2O => sn-Glycero-3-phosphoethanolamine + H+ + tetradecanoate (n-C14:0)  (cytosol)
   Genes: g.2775.peg.658

114. Lysophospholipase L2 (2-acylglycerophosphoethanolamine, n-C14:1), EC 3.1.1.5
   2-Acyl-sn-glycero-3-phosphoethanolamine (n-C14:1) + H2O => sn-Glycero-3-phosphoethanolamine + H+ + tetradecenoate (n-C14:1)  (cytosol)
   Genes: g.2775.peg.658

115. Lysophospholipase L2 (2-acylglycerophosphoethanolamine, n-C16:0), EC 3.1.1.5
   2-Acyl-sn-glycero-3-phosphoethanolamine (n-C16:0) + H2O => sn-Glycero-3-phosphoethanolamine + H+ + Hexadecanoate (n-C16:0)  (cytosol)
   Genes: g.2775.peg.658

116. Lysophospholipase L2 (2-acylglycerophosphoethanolamine, n-C16:1), EC 3.1.1.5
   2-Acyl-sn-glycero-3-phosphoethanolamine (n-C16:1) + H2O => sn-Glycero-3-phosphoethanolamine + H+ + Hexadecenoate (n-C16:1)  (cytosol)
   Genes: g.2775.peg.658

117. Lysophospholipase L2 (2-acylglycerophosphoethanolamine, n-C18:0), EC 3.1.1.5
   2-Acyl-sn-glycero-3-phosphoethanolamine (n-C18:0) + H2O => sn-Glycero-3-phosphoethanolamine + H+ + octadecanoate (n-C18:0)  (cytosol)
   Genes: g.2775.peg.658

118. Lysophospholipase L2 (2-acylglycerophosphoethanolamine, n-C18:1), EC 3.1.1.5
   2-Acyl-sn-glycero-3-phosphoethanolamine (n-C18:1) + H2O => sn-Glycero-3-phosphoethanolamine + H+ + octadecenoate (n-C18:1)  (cytosol)
   Genes: g.2775.peg.658

119. Lysophospholipase L2 (2-acylglycerophosphoglycerol, n-C12:0), EC 3.1.1.5
   2-Acyl-sn-glycero-3-phosphoglycerol (n-C12:0) + H2O => laurate + Glycerophosphoglycerol + H+  (cytosol)
   Genes: g.2775.peg.658

120. Lysophospholipase L2 (2-acylglycerophosphoglycerol, n-C14:0), EC 3.1.1.5
   2-Acyl-sn-glycero-3-phosphoglycerol (n-C14:0) + H2O => Glycerophosphoglycerol + H+ + tetradecanoate (n-C14:0)  (cytosol)
   Genes: g.2775.peg.658

121. Lysophospholipase L2 (2-acylglycerophosphoglycerol, n-C14:1), EC 3.1.1.5
   2-Acyl-sn-glycero-3-phosphoglycerol (n-C14:1) + H2O => Glycerophosphoglycerol + H+ + tetradecenoate (n-C14:1)  (cytosol)
   Genes: g.2775.peg.658

122. Lysophospholipase L2 (2-acylglycerophosphoglycerol, n-C16:0), EC 3.1.1.5
   2-Acyl-sn-glycero-3-phosphoglycerol (n-C16:0) + H2O => Glycerophosphoglycerol + H+ + Hexadecanoate (n-C16:0)  (cytosol)
   Genes: g.2775.peg.658

123. Lysophospholipase L2 (2-acylglycerophosphoglycerol, n-C16:1), EC 3.1.1.5
   2-Acyl-sn-glycero-3-phosphoglycerol (n-C16:1) + H2O => Glycerophosphoglycerol + H+ + Hexadecenoate (n-C16:1)  (cytosol)
   Genes: g.2775.peg.658

124. Lysophospholipase L2 (2-acylglycerophosphoglycerol, n-C18:0), EC 3.1.1.5
   2-Acyl-sn-glycero-3-phosphoglycerol (n-C18:0) + H2O => Glycerophosphoglycerol + H+ + octadecanoate (n-C18:0)  (cytosol)
   Genes: g.2775.peg.658

125. Lysophospholipase L2 (2-acylglycerophosphoglycerol, n-C18:1), EC 3.1.1.5
   2-Acyl-sn-glycero-3-phosphoglycerol (n-C18:1) + H2O => Glycerophosphoglycerol + H+ + octadecenoate (n-C18:1)  (cytosol)
   Genes: g.2775.peg.658

126. Phosphoethanolamine Cytidyltransferase, EC 2.7.7.14
   CTP + O-phosphonatoethanaminium(1-) + H+ => CDP-ethanolamine(1-) + Diphosphate  (cytosol)
   Genes: g.2775.peg.1369

Genes: g.2775.peg.803, g.2775.peg.1690, g.2775.peg.299, g.2775.peg.2304, g.2775.peg.2407, g.2775.peg.705, g.2775.peg.467, g.2775.peg.1875, g.2775.peg.409, g.2775.peg.526, g.2775.peg.658, g.2775.peg.1369, g.2775.peg.1700, g.2775.peg.1322

Subsystem: Glycerophospholipid metabolism